One subsystem of EMBL GEMs Thermodesulfovibrio aggregans TGE P1, a genome-scale metabolic model of Thermodesulfovibrio aggregans TGE P1: 103 reactions and 34 genes.
The model file names no subsystems; reactions are grouped by the subsystem or pathway that their identifiers have in BiGG, VMH, KEGG or MetaCyc, so a group may be only a fragment of its pathway.

1. 3-oxoacyl-[acyl-carrier-protein] reductase (n-C4:0), EC 1.1.1.100
   Acetoacetyl-ACP + H+ + Nicotinamide adenine dinucleotide phosphate - reduced ⇌ (3R)-3-Hydroxyacyl-[acyl-carrier protein] + Nicotinamide adenine dinucleotide phosphate  (cytosol)
   Genes: WP_059176191.1

2. 3-hydroxyacyl-[acyl-carrier-protein] dehydratase (n-C4:0), EC 4.2.1.58
   (3R)-3-Hydroxyacyl-[acyl-carrier protein] → But-2-enoyl-[acyl-carrier protein] + H2O  (cytosol)
   Genes: WP_059176201.1

3. Enoyl-[acyl-carrier-protein] reductase (NADH) (n-C4:0), EC 2.3.1.-
   But-2-enoyl-[acyl-carrier protein] + H+ + Nicotinamide adenine dinucleotide - reduced → Butyryl-ACP (n-C4:0ACP) + Nicotinamide adenine dinucleotide  (cytosol)

4. 3-oxoacyl-[acyl-carrier-protein] synthase (n-C6:0), EC 2.3.1.86
   Butyryl-ACP (n-C4:0ACP) + H+ + Malonyl-[acyl-carrier protein] → 3-Oxohexanoyl-[acyl-carrier protein] + Acyl carrier protein + CO2  (cytosol)
   Genes: WP_059176189.1 or WP_059177163.1

5. 3-oxoacyl-[acyl-carrier-protein] reductase (n-C6:0), EC 2.3.1.86
   3-Oxohexanoyl-[acyl-carrier protein] + H+ + Nicotinamide adenine dinucleotide phosphate - reduced ⇌ (R)-3-Hydroxyhexanoyl-[acyl-carrier protein] + Nicotinamide adenine dinucleotide phosphate  (cytosol)
   Genes: WP_059176191.1

6. 3-hydroxyacyl-[acyl-carrier-protein] dehydratase (n-C6:0), EC 4.2.1.59
   (R)-3-Hydroxyhexanoyl-[acyl-carrier protein] → H2O + Trans-Hex-2-enoyl-[acyl-carrier protein]  (cytosol)
   Genes: WP_059176201.1

7. Enoyl-[acyl-carrier-protein] reductase (NADH) (n-C6:0), EC 2.3.1.-
   H+ + Nicotinamide adenine dinucleotide - reduced + Trans-Hex-2-enoyl-[acyl-carrier protein] → Hexanoyl-ACP (n-C6:0ACP) + Nicotinamide adenine dinucleotide  (cytosol)

8. 3-oxoacyl-[acyl-carrier-protein] synthase (n-C8:0), EC 2.3.1.86
   H+ + Hexanoyl-ACP (n-C6:0ACP) + Malonyl-[acyl-carrier protein] → 3-Oxooctanoyl-[acyl-carrier protein] + Acyl carrier protein + CO2  (cytosol)
   Genes: WP_059176189.1 or WP_059177163.1

9. 3-oxoacyl-[acyl-carrier-protein] reductase (n-C8:0), EC 2.3.1.86
   3-Oxooctanoyl-[acyl-carrier protein] + H+ + Nicotinamide adenine dinucleotide phosphate - reduced ⇌ (R)-3-Hydroxyoctanoyl-[acyl-carrier protein] + Nicotinamide adenine dinucleotide phosphate  (cytosol)
   Genes: WP_059176191.1

10. 3-hydroxyacyl-[acyl-carrier-protein] dehydratase (n-C8:0), EC 4.2.1.59
   (R)-3-Hydroxyoctanoyl-[acyl-carrier protein] → H2O + Trans-Oct-2-enoyl-[acyl-carrier protein]  (cytosol)
   Genes: WP_059176201.1

11. Enoyl-[acyl-carrier-protein] reductase (NADH) (n-C8:0), EC 2.3.1.-
   H+ + Nicotinamide adenine dinucleotide - reduced + Trans-Oct-2-enoyl-[acyl-carrier protein] → Nicotinamide adenine dinucleotide + Octanoyl-ACP (n-C8:0ACP)  (cytosol)

12. 3-oxoacyl-[acyl-carrier-protein] synthase (n-C10:0), EC 2.3.1.86
   H+ + Malonyl-[acyl-carrier protein] + Octanoyl-ACP (n-C8:0ACP) → 3-Oxodecanoyl-[acyl-carrier protein] + Acyl carrier protein + CO2  (cytosol)
   Genes: WP_059176189.1 or WP_059177163.1

13. 3-oxoacyl-[acyl-carrier-protein] reductase (n-C10:0), EC 2.3.1.86
   3-Oxodecanoyl-[acyl-carrier protein] + H+ + Nicotinamide adenine dinucleotide phosphate - reduced ⇌ (R)-3-Hydroxydecanoyl-[acyl-carrier protein] + Nicotinamide adenine dinucleotide phosphate  (cytosol)
   Genes: WP_059176191.1

14. 3-hydroxyacyl-[acyl-carrier-protein] dehydratase (n-C10:0), EC 4.2.1.59
   (R)-3-Hydroxydecanoyl-[acyl-carrier protein] → H2O + Trans-Dec-2-enoyl-[acyl-carrier protein]  (cytosol)
   Genes: WP_059176201.1

15. Enoyl-[acyl-carrier-protein] reductase (NADPH) (n-C10:0), EC 2.3.1.86
   H+ + Nicotinamide adenine dinucleotide phosphate - reduced + Trans-Dec-2-enoyl-[acyl-carrier protein] → Decanoyl-ACP (n-C10:0ACP) + Nicotinamide adenine dinucleotide phosphate  (cytosol)

16. 3-oxoacyl-[acyl-carrier-protein] synthase (n-C12:0), EC 2.3.1.86
   Decanoyl-ACP (n-C10:0ACP) + H+ + Malonyl-[acyl-carrier protein] → 3-Oxododecanoyl-[acyl-carrier protein] + Acyl carrier protein + CO2  (cytosol)
   Genes: WP_059176189.1 or WP_059177163.1

17. 3-oxoacyl-[acyl-carrier-protein] reductase (n-C12:0), EC 2.3.1.86
   3-Oxododecanoyl-[acyl-carrier protein] + H+ + Nicotinamide adenine dinucleotide phosphate - reduced ⇌ (R)-3-Hydroxydodecanoyl-[acyl-carrier protein] + Nicotinamide adenine dinucleotide phosphate  (cytosol)
   Genes: WP_059176191.1

18. 3-hydroxyacyl-[acyl-carrier-protein] dehydratase (n-C12:0), EC 4.2.1.59
   (R)-3-Hydroxydodecanoyl-[acyl-carrier protein] → H2O + Trans-Dodec-2-enoyl-[acyl-carrier protein]  (cytosol)
   Genes: WP_059176201.1

19. Enoyl-[acyl-carrier-protein] reductase (NADPH) (n-C12:0), EC 2.3.1.86
   H+ + Nicotinamide adenine dinucleotide phosphate - reduced + Trans-Dodec-2-enoyl-[acyl-carrier protein] → Dodecanoyl-ACP (n-C12:0ACP) + Nicotinamide adenine dinucleotide phosphate  (cytosol)

20. 3-oxoacyl-[acyl-carrier-protein] synthase (n-C14:0), EC 2.3.1.86
   Dodecanoyl-ACP (n-C12:0ACP) + H+ + Malonyl-[acyl-carrier protein] → 3-Oxotetradecanoyl-[acyl-carrier protein] + Acyl carrier protein + CO2  (cytosol)
   Genes: WP_059176189.1 or WP_059177163.1

21. 3-oxoacyl-[acyl-carrier-protein] reductase (n-C14:0), EC 2.3.1.86
   3-Oxotetradecanoyl-[acyl-carrier protein] + H+ + Nicotinamide adenine dinucleotide phosphate - reduced ⇌ (R)-3-Hydroxytetradecanoyl-[acyl-carrier protein] + Nicotinamide adenine dinucleotide phosphate  (cytosol)
   Genes: WP_059176191.1

22. 3-hydroxyacyl-[acyl-carrier-protein] dehydratase (n-C14:0), EC 4.2.1.59
   (R)-3-Hydroxytetradecanoyl-[acyl-carrier protein] → H2O + Trans-Tetradec-2-enoyl-[acyl-carrier protein]  (cytosol)
   Genes: WP_059176201.1

23. Enoyl-[acyl-carrier-protein] reductase (NADPH) (n-C14:0), EC 2.3.1.86
   H+ + Nicotinamide adenine dinucleotide phosphate - reduced + Trans-Tetradec-2-enoyl-[acyl-carrier protein] → Myristoyl-ACP (n-C14:0ACP) + Nicotinamide adenine dinucleotide phosphate  (cytosol)

24. 3-oxoacyl-[acyl-carrier-protein] synthase (n-C16:0), EC 2.3.1.86
   H+ + Malonyl-[acyl-carrier protein] + Myristoyl-ACP (n-C14:0ACP) → 3-Oxohexadecanoyl-[acyl-carrier protein] + Acyl carrier protein + CO2  (cytosol)
   Genes: WP_059176189.1 or WP_059177163.1

25. 3-oxoacyl-[acyl-carrier-protein] reductase (n-C16:0), EC 2.3.1.86
   3-Oxohexadecanoyl-[acyl-carrier protein] + H+ + Nicotinamide adenine dinucleotide phosphate - reduced ⇌ R-3-hydroxypalmitoyl-[acyl-carrier protein] + Nicotinamide adenine dinucleotide phosphate  (cytosol)
   Genes: WP_059176191.1

26. 3-hydroxyacyl-[acyl-carrier-protein] dehydratase (n-C16:0), EC 4.2.1.59
   R-3-hydroxypalmitoyl-[acyl-carrier protein] → H2O + Trans-Hexadec-2-enoyl-[acyl-carrier protein]  (cytosol)
   Genes: WP_059176201.1

27. Enoyl-[acyl-carrier-protein] reductase (NADH) (n-C16:0), EC 1.3.1.9
   H+ + Nicotinamide adenine dinucleotide - reduced + Trans-Hexadec-2-enoyl-[acyl-carrier protein] → Nicotinamide adenine dinucleotide + Palmitoyl-ACP (n-C16:0ACP)  (cytosol)

28. 3-oxoacyl-[acyl-carrier-protein] synthase (n-C18:0), EC 2.3.1.41
   H+ + Malonyl-[acyl-carrier protein] + Palmitoyl-ACP (n-C16:0ACP) → 3-Oxooctadecanoyl-[acyl-carrier protein] + Acyl carrier protein + CO2  (cytosol)
   Genes: WP_059176189.1 or WP_059177163.1

29. 3-oxoacyl-[acyl-carrier-protein] reductase (n-C18:0), EC 1.1.1.100
   3-Oxooctadecanoyl-[acyl-carrier protein] + H+ + Nicotinamide adenine dinucleotide phosphate - reduced ⇌ (R)-3-Hydroxyoctadecanoyl-[acyl-carrier protein] + Nicotinamide adenine dinucleotide phosphate  (cytosol)
   Genes: WP_059176191.1

30. 3-hydroxyacyl-[acyl-carrier-protein] dehydratase (n-C18:0), EC 4.2.1.61
   (R)-3-Hydroxyoctadecanoyl-[acyl-carrier protein] → H2O + Trans-octadec-2-enoyl-[acyl-carrier protein]  (cytosol)
   Genes: WP_059176201.1

31. Enoyl-[acyl-carrier-protein] reductase (NADPH) (n-C18:0), EC 1.3.1.10
   H+ + Nicotinamide adenine dinucleotide phosphate - reduced + Trans-octadec-2-enoyl-[acyl-carrier protein] → Nicotinamide adenine dinucleotide phosphate + Octadecanoyl-ACP (n-C18:0ACP)  (cytosol)

32. Acyl-[acyl-carrier-protein] synthetase (n-C14:0), EC 6.2.1.20
   Acyl carrier protein + ATP + Tetradecanoate (n-C14:0) → AMP + Myristoyl-ACP (n-C14:0ACP) + Diphosphate  (cytosol)

33. Acyl-[acyl-carrier-protein] synthetase  (n-C14:1), EC 6.2.1.20
   Acyl carrier protein + ATP + Tetradecenoate (n-C14:1) → AMP + Diphosphate + Cis-tetradec-7-enoyl-[acyl-carrier protein] (n-C14:1)  (cytosol)

34. 3-oxoacyl-[acyl-carrier-protein] synthase (n-C16:1), EC 2.3.1.41
   H+ + Malonyl-[acyl-carrier protein] + Cis-tetradec-7-enoyl-[acyl-carrier protein] (n-C14:1) → 3-oxo-cis-palm-9-eoyl-[acyl-carrier protein] + Acyl carrier protein + CO2  (cytosol)
   Genes: WP_059176189.1 or WP_059177163.1

35. 3-oxoacyl-[acyl-carrier-protein] reductase (n-C16:1), EC 1.1.1.100
   3-oxo-cis-palm-9-eoyl-[acyl-carrier protein] + H+ + Nicotinamide adenine dinucleotide phosphate - reduced → (R)-3-hydroxy-cis-palm-9-eoyl-[acyl-carrier protein] + Nicotinamide adenine dinucleotide phosphate  (cytosol)
   Genes: WP_059176191.1

36. 3-hydroxyacyl-[acyl-carrier-protein] dehydratase (n-C16:1), EC 4.2.1.61
   (R)-3-hydroxy-cis-palm-9-eoyl-[acyl-carrier protein] → H2O + Trans-3-cis-9-palmitoleoyl-[acyl-carrier protein]  (cytosol)
   Genes: WP_059176201.1

37. Enoyl-[acyl-carrier-protein] reductase (NADH) (n-C16:1), EC 1.3.1.9
   H+ + Nicotinamide adenine dinucleotide - reduced + Trans-3-cis-9-palmitoleoyl-[acyl-carrier protein] → Cis-hexadec-9-enoyl-[acyl-carrier protein] (n-C16:1) + Nicotinamide adenine dinucleotide  (cytosol)

38. 3-oxoacyl-[acyl-carrier-protein] synthase (n-C18:1), EC 2.3.1.179
   H+ + Cis-hexadec-9-enoyl-[acyl-carrier protein] (n-C16:1) + Malonyl-[acyl-carrier protein] → 3-oxo-cis-vacc-11-enoyl-[acyl-carrier protein] + Acyl carrier protein + CO2  (cytosol)
   Genes: WP_059176189.1 or WP_059177163.1

39. 3-oxoacyl-[acyl-carrier-protein] reductase (n-C18:1), EC 1.1.1.100
   3-oxo-cis-vacc-11-enoyl-[acyl-carrier protein] + H+ + Nicotinamide adenine dinucleotide phosphate - reduced → (R)-3-hydroxy-cis-vacc-11-enoyl-[acyl-carrier protein] + Nicotinamide adenine dinucleotide phosphate  (cytosol)
   Genes: WP_059176191.1

40. 3-hydroxyacyl-[acyl-carrier-protein] dehydratase (n-C18:1), EC 4.2.1.61
   (R)-3-hydroxy-cis-vacc-11-enoyl-[acyl-carrier protein] → H2O + Trans-3-cis-11-vacceoyl-[acyl-carrier protein]  (cytosol)
   Genes: WP_059176201.1

41. Enoyl-[acyl-carrier-protein] reductase (NADPH) (n-C18:1), EC 1.3.1.10
   H+ + Nicotinamide adenine dinucleotide phosphate - reduced + Trans-3-cis-11-vacceoyl-[acyl-carrier protein] → Nicotinamide adenine dinucleotide phosphate + Cis-octadec-11-enoyl-[acyl-carrier protein] (n-C18:1)  (cytosol)

42. Acyl-[acyl-carrier-protein] synthetase  (n-C16:0), EC 6.2.1.20
   Acyl carrier protein + ATP + Hexadecanoate (n-C16:0) → AMP + Palmitoyl-ACP (n-C16:0ACP) + Diphosphate  (cytosol)

43. Acyl-[acyl-carrier-protein] synthetase  (n-C16:1)
   Acyl carrier protein + ATP + Hexadecenoate (n-C16:1) → AMP + Cis-hexadec-9-enoyl-[acyl-carrier protein] (n-C16:1) + Diphosphate  (cytosol)

44. Acyl-[acyl-carrier-protein] synthetase  (n-C18:1)
   Acyl carrier protein + ATP + Octadecenoate (n-C18:1) → AMP + Cis-octadec-11-enoyl-[acyl-carrier protein] (n-C18:1) + Diphosphate  (cytosol)

45. Acyl-[acyl-carrier-protein] synthetase  (n-C18:0), EC 6.2.1.20
   Acyl carrier protein + ATP + Octadecanoate (n-C18:0) → AMP + Octadecanoyl-ACP (n-C18:0ACP) + Diphosphate  (cytosol)

46. Acyl-[acyl-carrier-protein] synthetase  (n-C12:0), EC 6.2.1.
   Acyl carrier protein + ATP + Dodecanoate (n-C12:0) → AMP + Dodecanoyl-ACP (n-C12:0ACP) + Diphosphate  (cytosol)

47. Trans-2-decenoyl-ACP isomerase
   Trans-Dec-2-enoyl-[acyl-carrier protein] ⇌ Cis-dec-3-enoyl-[acyl-carrier protein] (n-C10:1)  (cytosol)
   Genes: WP_059176201.1

48. 3-oxoacyl-[acyl-carrier-protein] synthase (n-C12:1), EC 2.3.1.41
   Cis-dec-3-enoyl-[acyl-carrier protein] (n-C10:1) + H+ + Malonyl-[acyl-carrier protein] → 3-oxo-cis-dodec-5-enoyl-[acyl-carrier protein] + Acyl carrier protein + CO2  (cytosol)
   Genes: WP_059176189.1 or WP_059177163.1

49. 3-oxoacyl-[acyl-carrier-protein] reductase (n-C12:1), EC 1.1.1.100
   3-oxo-cis-dodec-5-enoyl-[acyl-carrier protein] + H+ + Nicotinamide adenine dinucleotide phosphate - reduced → (R)-3-hydroxy-cis-dodec-5-enoyl-[acyl-carrier protein] + Nicotinamide adenine dinucleotide phosphate  (cytosol)
   Genes: WP_059176191.1

50. 3-hydroxyacyl-[acyl-carrier-protein] dehydratase (n-C12:1), EC 4.2.1.61
   (R)-3-hydroxy-cis-dodec-5-enoyl-[acyl-carrier protein] → H2O + Trans-3-cis-5-dodecenoyl-[acyl-carrier protein]  (cytosol)
   Genes: WP_059176201.1

51. Enoyl-[acyl-carrier-protein] reductase (NADPH) (n-C12:1), EC 1.3.1.10
   H+ + Nicotinamide adenine dinucleotide phosphate - reduced + Trans-3-cis-5-dodecenoyl-[acyl-carrier protein] → Cis-dodec-5-enoyl-[acyl-carrier protein] (n-C12:1) + Nicotinamide adenine dinucleotide phosphate  (cytosol)

52. 3-oxoacyl-[acyl-carrier-protein] synthase (n-C14:1), EC 2.3.1.41
   Cis-dodec-5-enoyl-[acyl-carrier protein] (n-C12:1) + H+ + Malonyl-[acyl-carrier protein] → 3-oxo-cis-myristol-7-eoyl-[acyl-carrier protein] + Acyl carrier protein + CO2  (cytosol)
   Genes: WP_059176189.1 or WP_059177163.1

53. 3-oxoacyl-[acyl-carrier-protein] reductase (n-C14:1), EC 1.1.1.100
   3-oxo-cis-myristol-7-eoyl-[acyl-carrier protein] + H+ + Nicotinamide adenine dinucleotide phosphate - reduced → (R)-3-hydroxy-cis-myristol-7-eoyl-[acyl-carrier protein] + Nicotinamide adenine dinucleotide phosphate  (cytosol)
   Genes: WP_059176191.1

54. 3-hydroxyacyl-[acyl-carrier-protein] dehydratase (n-C14:1), EC 4.2.1.61
   (R)-3-hydroxy-cis-myristol-7-eoyl-[acyl-carrier protein] → H2O + Trans-3-cis-7-myristoleoyl-[acyl-carrier protein]  (cytosol)
   Genes: WP_059176201.1

55. Enoyl-[acyl-carrier-protein] reductase (NADH) (n-C14:1), EC 1.3.1.9
   H+ + Nicotinamide adenine dinucleotide - reduced + Trans-3-cis-7-myristoleoyl-[acyl-carrier protein] → Nicotinamide adenine dinucleotide + Cis-tetradec-7-enoyl-[acyl-carrier protein] (n-C14:1)  (cytosol)

56. D-alanine-D-alanine ligase (reversible), EC 6.3.2.4
   2 D-Alanine + ATP ⇌ ADP + D-Alanyl-D-alanine + H+ + Phosphate  (cytosol)
   Genes: WP_059175392.1

57. UDP-N-acetylmuramoyl-L-alanyl-D-glutamyl-meso-2,6-diaminopimeloyl-D-alanyl-D-alanine synthetase, EC 6.3.2.10
   D-Alanyl-D-alanine + ATP + UDP-N-acetylmuramoyl-L-alanyl-D-gamma-glutamyl-meso-2,6-diaminopimelate → ADP + H+ + Phosphate + UDP-N-acetylmuramoyl-L-alanyl-D-glutamyl-meso-2,6-diaminopimeloyl-D-alanyl-D-alanine  (cytosol)
   Genes: WP_059175384.1

58. Phospho-N-acetylmuramoyl-pentapeptide-transferase (meso-2,6-diaminopimelate), EC 2.7.8.13
   Undecaprenyl phosphate + UDP-N-acetylmuramoyl-L-alanyl-D-glutamyl-meso-2,6-diaminopimeloyl-D-alanyl-D-alanine → Undecaprenyl-diphospho-N-acetylmuramoyl-L-alanyl-D-glutamyl-meso-2,6-diaminopimeloyl-D-alanyl-D-alanine + UMP  (cytosol)
   Genes: WP_059175385.1

59. UDP-N-acetylglucosamine-N-acetylmuramyl-(pentapeptide)pyrophosphoryl-undecaprenol N-acetylglucosamine transferase, EC 2.4.1.227
   UDP-N-acetyl-D-glucosamine + Undecaprenyl-diphospho-N-acetylmuramoyl-L-alanyl-D-glutamyl-meso-2,6-diaminopimeloyl-D-alanyl-D-alanine → H+ + Undecaprenyl-diphospho-N-acetylmuramoyl-(N-acetylglucosamine)-L-ala-D-glu-meso-2,6-diaminopimeloyl-D-ala-D-ala + UDP  (cytosol)
   Genes: WP_059175389.1

60. Ethanolamine ammonia-lyase, EC 4.3.1.7
   Ethanolamine → Acetaldehyde + Ammonium  (cytosol)

61. Fatty-acid-CoA thioesterase (hexadecanoate), EC 3.1.2.22
   H2O + Palmitoyl-CoA (n-C16:0CoA) → Coenzyme A + H+ + Hexadecanoate (n-C16:0)  (cytosol)

62. Fatty-acid-CoA ligase (dodecanoate transport via vectoral Co-A coupling)
   ATP [cytosol] + Coenzyme A [cytosol] + Dodecanoate (n-C12:0) [periplasm] + H+ [periplasm] → AMP [cytosol] + Dodecanoyl-CoA (n-C12:0CoA) [cytosol] + H+ [cytosol] + Diphosphate [cytosol]

63. Fatty-acid-CoA ligase (tetradecanoate transport via vectoral Co-A coupling)
   ATP [cytosol] + Coenzyme A [cytosol] + H+ [periplasm] + Tetradecanoate (n-C14:0) [periplasm] → AMP [cytosol] + H+ [cytosol] + Diphosphate [cytosol] + Tetradecanoyl-CoA (n-C14:0CoA) [cytosol]

64. Fatty-acid-CoA ligase (tetradecenoate transport via vectoral Co-A coupling)
   ATP [cytosol] + Coenzyme A [cytosol] + H+ [periplasm] + Tetradecenoate (n-C14:1) [periplasm] → AMP [cytosol] + H+ [cytosol] + Diphosphate [cytosol] + Tetradecenoyl-CoA (n-C14:1CoA) [cytosol]

65. Fatty-acid-CoA thioesterase (tetradecenoate)
   H2O + Tetradecenoyl-CoA (n-C14:1CoA) → Coenzyme A + H+ + Tetradecenoate (n-C14:1)  (cytosol)

66. Fatty-acid-CoA ligase (hexadecenoate transport via vectoral Co-A coupling)
   ATP [cytosol] + Coenzyme A [cytosol] + H+ [periplasm] + Hexadecenoate (n-C16:1) [periplasm] → AMP [cytosol] + H+ [cytosol] + Hexadecenoyl-CoA (n-C16:1CoA) [cytosol] + Diphosphate [cytosol]

67. Fatty-acid-CoA thioesterase (hexadecenoate)
   H2O + Hexadecenoyl-CoA (n-C16:1CoA) → Coenzyme A + H+ + Hexadecenoate (n-C16:1)  (cytosol)

68. Glucosamine-1-phosphate N-acetyltransferase, EC 2.3.1.157
   Acetyl-CoA + D-Glucosamine 1-phosphate → N-Acetyl-D-glucosamine 1-phosphate + Coenzyme A + H+  (cytosol)
   Genes: WP_059176091.1

69. UDP-N-acetylglucosamine diphosphorylase, EC 2.7.7.23
   N-Acetyl-D-glucosamine 1-phosphate + H+ + UTP → Diphosphate + UDP-N-acetyl-D-glucosamine  (cytosol)
   Genes: WP_059176091.1

70. UDP-N-acetylglucosamine 1-carboxyvinyltransferase, EC 2.5.1.7
   Phosphoenolpyruvate + UDP-N-acetyl-D-glucosamine → Phosphate + UDP-N-acetyl-3-O-(1-carboxyvinyl)-D-glucosamine  (cytosol)
   Genes: WP_059175473.1

71. UDP-N-acetylenolpyruvoylglucosamine reductase, EC 1.3.1.98
   H+ + Nicotinamide adenine dinucleotide phosphate - reduced + UDP-N-acetyl-3-O-(1-carboxyvinyl)-D-glucosamine → Nicotinamide adenine dinucleotide phosphate + UDP-N-acetylmuramate  (cytosol)
   Genes: WP_059175391.1

72. UDP-N-acetylmuramoyl-L-alanine synthetase, EC 6.3.2.8
   L-Alanine + ATP + UDP-N-acetylmuramate → ADP + H+ + Phosphate + UDP-N-acetylmuramoyl-L-alanine  (cytosol)
   Genes: WP_059175390.1

73. UDP-N-acetylmuramoyl-L-alanyl-D-glutamate synthetase, EC 6.3.2.9
   ATP + D-Glutamate + UDP-N-acetylmuramoyl-L-alanine → ADP + H+ + Phosphate + UDP-N-acetylmuramoyl-L-alanyl-D-glutamate  (cytosol)
   Genes: WP_059175387.1

74. UDP-N-acetylmuramoyl-L-alanyl-D-glutamyl-meso-2,6-diaminopimelate synthetase, EC 6.3.2.13
   Meso-2,6-Diaminoheptanedioate + ATP + UDP-N-acetylmuramoyl-L-alanyl-D-glutamate → ADP + H+ + Phosphate + UDP-N-acetylmuramoyl-L-alanyl-D-gamma-glutamyl-meso-2,6-diaminopimelate  (cytosol)
   Genes: WP_059175383.1

75. Alpha-D-glucose cytidylyltransferase, EC 2.7.7.33
   CTP + D-Glucose 1-phosphate + H+ ⇌ Diphosphate + CDP-glucose  (cytosol)

76. CDP glucose 4 6 dehydratase, EC 4.2.1.45
   CDP-glucose → H2O + CDP-4-dehydro-6-deoxy-D-glucose  (cytosol)

77. CDP 4 dehydro 6 deoxyglucose reductase
   H+ + Nicotinamide adenine dinucleotide - reduced + CDP-4-dehydro-6-deoxy-D-glucose → H2O + Nicotinamide adenine dinucleotide + CDP-4-dehydro-3-6-dideoxy-D-glucose  (cytosol)

78. CDP abequose synthase
   H+ + Nicotinamide adenine dinucleotide - reduced + CDP-4-dehydro-3-6-dideoxy-D-glucose → Nicotinamide adenine dinucleotide + CDP-abequose  (cytosol)

79. Abequosyl transferase
   CDP-abequose + Undecaprenyl diphosphate galactose-rhamnose-mannose → CDP + H+ + Undecaprenyl diphosphate galactose-rhamnose-mannose-abequose  (cytosol)

80. O-antigen Acetyl-Transferase
   Acetyl-CoA + Undecaprenyl diphosphate galactose-rhamnose-mannose-abequose → Coenzyme A + Undecaprenyl diphosphate galactose-rhamnose-mannose-abequose-acetyl  (cytosol)

81. Glucose-1-phosphate thymidylyltransferase, EC 2.7.7.24
   DTTP + D-Glucose 1-phosphate + H+ → DTDPglucose + Diphosphate  (cytosol)
   Genes: WP_059176550.1 or WP_059176582.1

82. DTDPglucose 4,6-dehydratase, EC 4.2.1.46
   DTDPglucose → DTDP-4-dehydro-6-deoxy-D-glucose + H2O  (cytosol)
   Genes: WP_059175987.1 or WP_059176584.1

83. DTDP-4-dehydrorhamnose 3,5-epimerase, EC 5.1.3.13
   DTDP-4-dehydro-6-deoxy-D-glucose → DTDP-4-dehydro-6-deoxy-L-mannose  (cytosol)
   Genes: WP_059175986.1

84. DTDP-4-dehydrorhamnose reductase, EC 1.1.1.133
   DTDP-4-dehydro-6-deoxy-L-mannose + H+ + Nicotinamide adenine dinucleotide phosphate - reduced → DTDP-L-rhamnose + Nicotinamide adenine dinucleotide phosphate  (cytosol)
   Genes: WP_059175989.1

85. Rhamnosyl transferase
   DTDP-L-rhamnose + Undecaprenyl diphosphate galactose → DTDP + H+ + Undecaprenyl diphosphate galactose-rhamnose  (cytosol)

86. Mannosyl transferase
   GDP-D-mannose + Undecaprenyl diphosphate galactose-rhamnose → GDP + H+ + Undecaprenyl diphosphate galactose-rhamnose-mannose  (cytosol)

87. UTP-glucose-1-phosphate uridylyltransferase (irreversible), EC 2.7.7.9
   D-Glucose 1-phosphate + H+ + UTP → Diphosphate + UDPglucose  (cytosol)
   Genes: WP_059176570.1

88. UDPglucose 6-dehydrogenase, EC 1.1.1.22
   H2O + 2 Nicotinamide adenine dinucleotide + UDPglucose → 3 H+ + 2 Nicotinamide adenine dinucleotide - reduced + UDP-D-glucuronate  (cytosol)
   Genes: WP_059175496.1 or WP_059176549.1

89. Glutamine-fructose-6-phosphate transaminase, EC 2.6.1.16
   D-Fructose 6-phosphate + L-Glutamine → D-Glucosamine 6-phosphate + L-Glutamate  (cytosol)
   Genes: WP_059176092.1

90. Phosphoglucosamine mutase, EC 5.4.2.10
   D-Glucosamine 1-phosphate ⇌ D-Glucosamine 6-phosphate  (cytosol)
   Genes: WP_059176639.1

91. Glutamate racemase, EC 5.1.1.3
   D-Glutamate ⇌ L-Glutamate  (cytosol)
   Genes: WP_059176252.1

92. Murein D,D-carboxypeptidase (murein5px4p) (periplasm), EC 3.4.16.4
   H2O + Two disacharide linked murein units, pentapeptide crosslinked tetrapeptide (A2pm->D-ala) (middle of chain) → D-Alanine + Two disacharide linked murein units, tetrapeptide corsslinked tetrapeptide (A2pm->D-ala) (middle of chain)  (extracellular space)
   Genes: WP_059175386.1

93. Murein D,D-carboxypeptidase (murein5px4px4p) (periplasm), EC 3.4.16.4
   H2O + Three disacharide linked murein units (pentapeptide crosslinked tetrapeptide (A2pm->D-ala) tetrapeptide corsslinked tetrapeptide (A2pm->D-ala)) (middle of chain) → D-Alanine + Three disacharide linked murein units (tetrapeptide crosslinked tetrapeptide (A2pm->D-ala) & tetrapeptide corsslinked tetrapeptide (A2pm->D-ala)) (middle of chain)  (extracellular space)
   Genes: WP_059175386.1

94. Murein D,D-carboxypeptidase (murein5p5p) (periplasm), EC 3.4.16.4
   H2O + Two linked disacharide pentapeptide murein units (uncrosslinked, middle of chain) → D-Alanine + Two linked disacharide pentapeptide and tetrapeptide murein units (uncrosslinked, middle of chain)  (extracellular space)
   Genes: WP_059175386.1

95. Murein D,D-carboxypeptidase (murein5p4p) (periplasm), EC 3.4.16.4
   H2O + Two linked disacharide pentapeptide and tetrapeptide murein units (uncrosslinked, middle of chain) → D-Alanine + Two linked disacharide tetrapeptide murein units (uncrosslinked, middle of chain)  (extracellular space)
   Genes: WP_059175386.1

96. Murein D,D-carboxypeptidase (murein5p3p) (periplasm), EC 3.4.16.4
   H2O + Two linked disacharide pentapeptide and tripeptide murein units (uncrosslinked, middle of chain) → D-Alanine + Two linked disacharide tetrapeptide and tripeptide murein units (uncrosslinked, middle of chain)  (extracellular space)
   Genes: WP_059175386.1

97. Myo-inositol 1-phosphatase, EC 3.1.3.25
   H2O + 1D-myo-Inositol 1-phosphate → Myo-Inositol + Phosphate  (cytosol)
   Genes: WP_059175508.1 or WP_059175521.1

98. Undecaprenyl-diphosphatase
   H2O + Undecaprenyl diphosphate → H+ + Phosphate + Undecaprenyl phosphate  (cytosol)
   Genes: WP_059175916.1 or WP_059176295.1

99. Undecaprenol-phosphate galactosephosphotransferase
   2 H+ + Undecaprenyl phosphate + UDPgalactose → UMP + Undecaprenyl diphosphate galactose  (cytosol)

100. Undecaprenyl phosphate 4-amino-4-deoxy L-arabinose synthase
   Undecaprenyl phosphate + Uridine 5''-diphospho-{beta}-4-deoxy-4-amino-L-arabinose → Undecaprenyl phosphate-4-amino-4-deoxy-L-arabinose + UDP  (cytosol)
   Genes: WP_059176296.1

101. Undecaprenyl-diphosphatase (periplasm)
   H2O + Undecaprenyl diphosphate → H+ + Phosphate + Undecaprenyl phosphate  (extracellular space)
   Genes: WP_059175916.1

102. GDP-mannose phyrophosphatase, EC 3.6.1.21
   GDP-D-mannose + H2O → GMP + 2 H+ + D-Mannose 1-phosphate  (cytosol)

103. Mannose-1-phosphate guanylyltransferase (GDP), EC 2.7.7.22
   GDP + H+ + D-Mannose 1-phosphate → GDP-D-mannose + Phosphate  (cytosol)
   Genes: WP_059175870.1 or WP_059176196.1

Subsystem: Cell Envelope Biosynthesis